AGORA2 Grimontia hollisae CIP 101886: Glutamate metabolism
Organism: Grimontia hollisae CIP 101886
12 reactions and 21 genes.
Reactions are grouped by the subsystem they have in other AGORA2 strains.

1. glutamate racemase (GLUR), EC 5.1.1.3
   D-Glutamate <-> L-glutamate  (cytoplasm)
   Genes: 675812.3.128.peg

2. 4-aminobutyrate transaminase (ABTAr), EC 2.6.1.19
   4-Aminobutanoate + 2-Oxoglutarate <-> L-glutamate + Succinic semialdehyde  (cytoplasm)
   Genes: g.2925.peg.1450 or g.2925.peg.3465

3. L-Alanine Transaminase (ALATA_L), EC 2.6.1.2
   2-Oxoglutarate + L-alanine <-> L-glutamate + Pyruvate  (cytoplasm)
   Genes: 675812.3.3277.peg

4. Glutamine Synthetase (GLNS), EC 6.3.1.2
   ATP + L-glutamate + Ammonium -> ADP + L-glutamine + H+ + phosphate  (cytoplasm)
   Genes: 675812.3.161_18.peg

5. glutaminase (GLUN), EC 1.4.1.13, 1.4.7.1, 3.5.1.2, 3.5.1.38, 4.3.3.6, 6.3.4.2, 6.3.5.2, 6.3.5.4, 6.3.5.5
   L-glutamine + H2O -> L-glutamate + Ammonium  (cytoplasm)
   Genes: 675812.3.729.peg

6. Glutamate Decarboxylase (GLUDC), EC 4.1.1.15
   L-glutamate + H+ -> 4-Aminobutanoate + CO2  (cytoplasm)
   Genes: g.2925.peg.2705

7. glutamate dehydrogenase (NAD) (GLUDxi), EC 1.4.1.4
   L-glutamate + H2O + NAD+ -> 2-Oxoglutarate + H+ + NADH + Ammonium  (cytoplasm)
   Genes: 675812.3.2782_7.peg

8. L-Glutamate:NADP+ oxidoreductase (transaminating) (GLUOX), EC 1.4.1.13
   2 L-glutamate + NADP+ <-> 2-Oxoglutarate + L-glutamine + H+ + NADPH  (cytoplasm)
   Genes: (g.2925.peg.1645 or g.2925.peg.1443) and (g.2925.peg.1851 or g.2925.peg.1070)

9. glutamate synthase (NADH2) (GLUSx), EC 1.4.1.13
   2-Oxoglutarate + L-glutamine + H+ + NADH -> 2 L-glutamate + NAD+  (cytoplasm)
   Genes: 675812.3.1939_1.peg or 675812.3.1940_2.peg or 675812.3.1941_1.peg or 675812.3.1942_2.peg

10. glutamate synthase (NADPH) (GLUSy), EC 1.4.1.13
   2-Oxoglutarate + L-glutamine + H+ + NADPH -> 2 L-glutamate + NADP+  (cytoplasm)
   Genes: 675812.3.peg.1939 or 675812.3.peg.1940 or 675812.3.peg.1941 or 675812.3.peg.1942

11. 1-pyrroline-5-carboxylate dehydrogenase (P5CD), EC 1.5.1.12
   1-Pyrroline-5-carboxylate + 2 H2O + NAD+ -> L-glutamate + H+ + NADH  (cytoplasm)
   Genes: g.2925.peg.1519

12. 1-pyrroline-5-carboxylate dehydrogenase (PUTA3), EC 1.5.1.12
   L-Glutamate 5-semialdehyde + H2O + NAD+ -> L-glutamate + 2 H+ + NADH  (cytoplasm)
   Genes: g.2925.peg.1519